# Cellular respiration > glycolysis > cytosolic glycolysis > glyceraldehyde 3-phosphate dehydrogenase activities

Organism: Coffea canephora
Source: MapMan bin assignment (PLAZA 5.0)

Cellular respiration > glycolysis > cytosolic glycolysis > glyceraldehyde 3-phosphate dehydrogenase activities > NAD-dependent glyceraldehyde 3-phosphate dehydrogenase (2):
Cc07_g00460, Cc11_g16510

Cellular respiration > glycolysis > cytosolic glycolysis > glyceraldehyde 3-phosphate dehydrogenase activities > NADP-dependent glyceraldehyde 3-phosphate dehydrogenase (1):
- Cc06_g15190

Identifier: 2.1.1.4
Parent bin: Cellular respiration > glycolysis > cytosolic glycolysis
Child terms with annotated genes: Cellular respiration > glycolysis > cytosolic glycolysis > glyceraldehyde 3-phosphate dehydrogenase activities > NAD-dependent glyceraldehyde 3-phosphate dehydrogenase (2); Cellular respiration > glycolysis > cytosolic glycolysis > glyceraldehyde 3-phosphate dehydrogenase activities > NADP-dependent glyceraldehyde 3-phosphate dehydrogenase (1)
